Inositol phosphate metabolism - Bradyrhizobium septentrionale
KEGG pathway bsep00562
Organism: Bradyrhizobium septentrionale (Prokaryotes > Bacteria > Alphaproteobacteria > Bradyrhizobium)
Genes are placed on KEGG's reference pathway by orthology. The organism may not use every step.
Class: Metabolism > Carbohydrate metabolism

## Reactions
- 1D-myo-Inositol 3-phosphate => myo-Inositol. 1D-myo-Inositol 3-phosphate + H2O <=> myo-Inositol + Orthophosphate (R01187, EC 3.1.3.25). Catalysed by myo-inositol-1(or 4)-monophosphatase: HAP48_0020660, HAP48_0022130.
- 1-Phosphatidyl-D-myo-inositol => Inositol 1-phosphate. 1-Phosphatidyl-D-myo-inositol + H2O <=> Inositol 1-phosphate + 1,2-Diacyl-sn-glycerol (R03332, EC 3.1.4.3). Catalysed by phospholipase C: HAP48_0042175.
- Inositol 1-phosphate => myo-Inositol. Inositol 1-phosphate + H2O <=> myo-Inositol + Orthophosphate (R01185, EC 3.1.3.25). Catalysed by myo-inositol-1(or 4)-monophosphatase: HAP48_0020660, HAP48_0022130.
- myo-Inositol 4-phosphate => myo-Inositol. myo-Inositol 4-phosphate + H2O <=> myo-Inositol + Orthophosphate (R01186, EC 3.1.3.25). Catalysed by myo-inositol-1(or 4)-monophosphatase: HAP48_0020660, HAP48_0022130.

## Compounds on the reference map, across all species
Acetyl-CoA; D-Glucose 6-phosphate; Glycerone phosphate; D-Glyceraldehyde 3-phosphate; myo-Inositol; D-Glucuronate; 3-Oxopropanoate; D-Tagaturonate; 1,2-Diacyl-sn-glycerol; 2,4,6/3,5-Pentahydroxycyclohexanone; Inositol 1-phosphate; 1-Phosphatidyl-D-myo-inositol; Phytic acid; 1D-myo-Inositol 1,4-bisphosphate; 1D-myo-Inositol 1,3,4-trisphosphate; D-myo-Inositol 1,4,5-trisphosphate; 1D-myo-Inositol 1,3,4,5-tetrakisphosphate; 1-Phosphatidyl-1D-myo-inositol 4-phosphate; 1D-myo-Inositol 1,3,4,5,6-pentakisphosphate; myo-Inositol 4-phosphate; D-Bornesitol; L-Bornesitol; 1D-myo-Inositol 3-phosphate; D-myo-Inositol 1,3-bisphosphate; D-myo-Inositol 3,4-bisphosphate; 3D-3,5/4-Trihydroxycyclohexane-1,2-dione; 1D-myo-Inositol 1,3,4,6-tetrakisphosphate; 1D-myo-Inositol 3,4,5,6-tetrakisphosphate; 1-Phosphatidyl-1D-myo-inositol 3-phosphate; D-myo-Inositol 1,2,4,5,6-pentakisphosphate; Inositol 1,2,3,5,6-pentakisphosphate; 1-Phosphatidyl-D-myo-inositol 4,5-bisphosphate; Phosphatidylinositol-3,4,5-trisphosphate; scyllo-Inositol; 2-Deoxy-5-keto-D-gluconic acid; 2-Deoxy-5-keto-D-gluconic acid 6-phosphate; 1-Phosphatidyl-1D-myo-inositol 3,4-bisphosphate; 1D-myo-Inositol 1,4,5,6-tetrakisphosphate; 1-Phosphatidyl-1D-myo-inositol 3,5-bisphosphate; 1-Phosphatidyl-1D-myo-inositol 5-phosphate; 5-Deoxy-D-glucuronate; CDP-1L-myo-inositol; Bis(1L-myo-inositol)-3,1'-phosphate 1-phosphate; 1D-chiro-Inositol; 1-Keto-D-chiro-inositol; 3-Dehydro-scyllo-inosose; 5-Dehydro-L-gluconate

## Related pathways
- Glycolysis / Gluconeogenesis; Citrate cycle (TCA cycle); Pentose and glucuronate interconversions; Glycerophospholipid metabolism
